# RNA processing > RNA modification > thiolation > CTU1-URM1 pathway

Organism: Helianthus annuus
Source: MapMan bin assignment (PLAZA 5.0)

RNA processing > RNA modification > thiolation > CTU1-URM1 pathway > mercaptopyruvate sulfurtransferase (MST/RDH) (1):
HanXRQChr11g0335601

RNA processing > RNA modification > thiolation > CTU1-URM1 pathway > sulfur carrier protein (URM1) (1):
HanXRQChr04g0126261

RNA processing > RNA modification > thiolation > CTU1-URM1 pathway > adenylyltransferase (CNX5) (1):
- HanXRQChr05g0159781

RNA processing > RNA modification > thiolation > CTU1-URM1 pathway > CTU1-CTU2 tRNA thiouridylase complex (3):
HanXRQChr17g0533371, HanXRQChr09g0252561, HanXRQChr17g0533361

Identifier: 16.5.5.1
Parent bin: RNA processing > RNA modification > thiolation
Child terms with annotated genes: RNA processing > RNA modification > thiolation > CTU1-URM1 pathway > mercaptopyruvate sulfurtransferase (MST/RDH) (1); RNA processing > RNA modification > thiolation > CTU1-URM1 pathway > sulfur carrier protein (URM1) (1); RNA processing > RNA modification > thiolation > CTU1-URM1 pathway > adenylyltransferase (CNX5) (1); RNA processing > RNA modification > thiolation > CTU1-URM1 pathway > CTU1-CTU2 tRNA thiouridylase complex (3)
